Organism: arsenite-oxidising bacterium NT-25, genome GCA_902502875.2 (Alphaproteobacteria); 8 of 18 orthologous groups of one pathway present.

- VirB2, Type IV secretion/DNA transfer system pilin VirB2/TrbC (COG3838): RNT25_04328 (CAD6629215.1, 96 aa), RNT25_04503 (CAD6630990.1, 115 aa)
- VirB3, Type IV secretion system core protein VirB3 (COG3702): RNT25_04327 (CAD6629210.1, 92 aa), RNT25_04504 (CAD6630993.1, 99 aa)
- VirB4, Type IV secretion system ATPase VirB4 (COG3451): RNT25_04326 (CAD6629205.1, 801 aa), RNT25_04505 (CAD6630996.1, 819 aa)
- VirB6, Type IV secretion/DNA transfer system core protein VirB6, VirB6//TrbL family (COG3704): RNT25_04317 (CAD6629156.1, 341 aa), RNT25_04508 (CAD6631004.1, 342 aa)
- VirB8, Type IV secretion/DNA transfer system core protein VirB8 (COG3736): RNT25_04322 (CAD6629185.1, 221 aa), RNT25_04509 (CAD6631007.1, 230 aa)
- VirB9, Type IV secretion/DNA transfer system protein VirB9/TraO/TrbG/CagX (COG3504): RNT25_04321 (CAD6629178.1, 233 aa), RNT25_04510 (CAD6631010.1, 270 aa)
- VirB10, Type IV secretion/DNA transfer system protein VirB10/TraF (COG2948): RNT25_04320 (CAD6629173.1, 441 aa), RNT25_04511 (CAD6631013.1, 403 aa)
- VirD4, Type IV secretion/DNA transfer system ATPase VirD4/TraG/TraD (COG3505): RNT25_04300 (CAD6629092.1, 655 aa), RNT25_04513 (CAD6631019.1, 695 aa), RNT25_04635 (CAD6631743.1, 153 aa), RNT25_04636 (CAD6631747.1, 217 aa), RNT25_04637 (CAD6631751.1, 133 aa)
Not found in this genome: VirB1 (COG6031), VirB5 (COG6032), VirB7 (COG6033), VirB11 (COG0630), VirD2 (COG3843), VirJ (COG3946), TraF (COG4959), TrbD (COG5268), TrbF (COG3701), TrbL (COG3846)

Pathway or system: Type IV secretion system.
